Organism: Saccharum spontaneum
Source: MapMan bin assignment (PLAZA 5.0)

Genes assigned to this bin (61):
Sspon.01G0001700-1A, Sspon.01G0029890-1A, Sspon.01G0029890-1P, Sspon.01G0029890-2B, Sspon.01G0029890-2P, Sspon.01G0029890-3C, Sspon.01G0029890-3P, Sspon.01G0029890-4D, Sspon.02G0012330-1A, Sspon.02G0012330-1P, Sspon.02G0012330-2B, Sspon.02G0012330-3C, Sspon.02G0017220-1A, Sspon.02G0017220-2B, Sspon.02G0017220-3C, Sspon.02G0017220-4D, Sspon.02G0034660-2C, Sspon.03G0002970-1A, Sspon.03G0002970-2C, Sspon.03G0003000-1A, Sspon.03G0003000-2D, Sspon.03G0003030-2C, Sspon.03G0021140-2B, Sspon.03G0021140-3C, Sspon.04G0012530-1A,
Sspon.04G0012530-1P, Sspon.04G0012530-1T, Sspon.04G0012530-2D, Sspon.05G0004990-1A, Sspon.05G0004990-1P, Sspon.05G0004990-2B, Sspon.05G0009300-1A, Sspon.05G0009300-2C, Sspon.05G0009300-3D, Sspon.05G0032490-1C, Sspon.05G0032490-2D, Sspon.06G0001370-1A, Sspon.06G0001370-1T, Sspon.06G0001370-2C, Sspon.06G0001370-3D, Sspon.07G0002170-1A, Sspon.07G0002170-1P, Sspon.07G0002170-2B, Sspon.07G0002170-3C, Sspon.07G0002170-4D, Sspon.07G0006290-1A, Sspon.07G0006290-2C, Sspon.07G0012270-1A, Sspon.07G0012270-2B, Sspon.07G0012270-3C,
Sspon.07G0012270-4D, Sspon.07G0025940-1B, Sspon.07G0025940-2C, Sspon.07G0033940-1C, Sspon.07G0033940-2D, Sspon.08G0019250-1B, Sspon.08G0019250-2C, Sspon.08G0019250-3D, Sspon.08G0021310-1B, Sspon.08G0021310-1T, Sspon.08G0021310-2C

MapMan bin: Cell wall organisation > cell wall proteins > hydroxyproline-rich glycoprotein activities > arabinogalactan-protein activities > Fasciclin-type arabinogalactan protein (FLA)
Identifier: 21.4.1.1.3
Parent bin: Cell wall organisation > cell wall proteins > hydroxyproline-rich glycoprotein activities > arabinogalactan-protein activities
